hydroxymethylpyrimidine salvage

Organism: Bifidobacterium breve 689b
Source: Bifidobacterium_breve_689b_PGDB PathoLogic 1.0 (computationally predicted pathway/genome database)

Steps:
1. ATP + 4-amino-2-methyl-5-pyrimidinemethanol => H+ + ADP + 4-amino-2-methyl-5-(phosphooxymethyl)pyrimidine (EC 2.7.1.49; OHMETPYRKIN-RXN)
   enzyme: Hydroxymethylpyrimidine/phosphomethylpyrimidine kinase, encoded by thiD (KFKCNJGC_01363)
2. 4-amino-2-methyl-5-(phosphooxymethyl)pyrimidine + ATP => 4-amino-2-methyl-5-(diphosphooxymethyl)pyrimidine + ADP (EC 2.7.4.7; PYRIMSYN3-RXN)
   enzyme: Hydroxymethylpyrimidine/phosphomethylpyrimidine kinase, encoded by thiD (KFKCNJGC_01363)

Genes (1): thiD

Identifier: PWY-6910
Synonyms: HMP salvage
Pathway class: thiamine Diphosphate Salvage
Linked pathways: 4-amino-2-methyl-5-(diphosphooxymethyl)pyrimidine -> 4-amino-2-methyl-5-diphosphomethylpyrimidine biosynthesis I -> hydroxymethylpyrimidine salvage -> thiamine diphosphate salvage IV (yeast)
Evidence: computational
